# Vitamin B6 metabolism - Borreliella garinii CIP 103362
KEGG pathway bgc00750
Organism: Borreliella garinii CIP 103362 (Prokaryotes > Bacteria > Spirochaetota > Borreliella)
The steps and any description are KEGG's general ones. This genome's genes are matched to them by orthology.
Class: Metabolism > Metabolism of cofactors and vitamins

[Reactions]
* Pyridoxal => Pyridoxal phosphate. ATP + Pyridoxal <=> ADP + Pyridoxal phosphate (R00174, EC 2.7.1.35). Catalysed by pyridoxine kinase: BLA33_00390.
* Pyridoxine => Pyridoxine phosphate. ATP + Pyridoxine <=> ADP + Pyridoxine phosphate (R01909, EC 2.7.1.35). Catalysed by pyridoxine kinase: BLA33_00390.
* Pyridoxamine => Pyridoxamine phosphate. ATP + Pyridoxamine <=> ADP + Pyridoxamine phosphate (R02493, EC 2.7.1.35). Catalysed by pyridoxine kinase: BLA33_00390.
